Q94HA8
Organism: Oryza sativa Japonica Group

Ligands in cell-cell communication lists:
- HSP81-1 (Heat shock protein 81-1): listed by PlantPhoneDB; from orthologs
- HSP81-2 (Heat shock protein 81-2): listed by PlantPhoneDB; from orthologs
- HSP81-3 (Heat shock protein 81-3): listed by PlantPhoneDB; from orthologs
- MPK1 (Mitogen-activated protein kinase 1): listed by PlantPhoneDB; from orthologs
- MPK2 (Mitogen-activated protein kinase 2): listed by PlantPhoneDB; from orthologs
- MPK3 (Mitogen-activated protein kinase 3): listed by PlantPhoneDB; from orthologs
- MPK4 (Mitogen-activated protein kinase 4): listed by PlantPhoneDB; from orthologs
- Os02g0740700: listed by PlantPhoneDB; from orthologs
- Os03g0333200: listed by PlantPhoneDB; from orthologs
- Os06g0126250: listed by PlantPhoneDB; from orthologs
- Os06g0334300: listed by PlantPhoneDB; from orthologs
- Q653X6: listed by PlantPhoneDB; from orthologs
- Q67VB1: listed by PlantPhoneDB; from orthologs
- Q6H7T6: listed by PlantPhoneDB; from orthologs
- Q75IR9: listed by PlantPhoneDB; from orthologs
- Q7XTT9: listed by PlantPhoneDB; from orthologs
- Q94EF4: listed by PlantPhoneDB; from orthologs
- RPS27AA (Ubiquitin-ribosomal protein eS31z fusion protein): listed by PlantPhoneDB; from orthologs
- RPS27AB (Ubiquitin-ribosomal protein eS31y fusion protein): listed by PlantPhoneDB; from orthologs
- Ub-CEP52-1 (Ubiquitin-ribosomal protein eL40z fusion protein): listed by PlantPhoneDB; from orthologs
- Ub-CEP52-2 (Ubiquitin-ribosomal protein eL40y fusion protein): listed by PlantPhoneDB; from orthologs